One subsystem of KBase model GCF_000186985.1, a genome-scale metabolic model of Mycoplasma haemofelis Ohio2: 3 reactions.
The model file names no subsystems; reactions are grouped by the subsystem or pathway that their identifiers have in BiGG, VMH, KEGG or MetaCyc, so a group may be only a fragment of its pathway.

1. Phosphoenolpyruvate:UDP-N-acetyl-D-glucosamine 1-carboxyvinyl-transferase, EC 2.5.1.7
   UDP-N-acetylglucosamine + Phosphoenolpyruvate -> Phosphate + UDP-N-acetylglucosamine enolpyruvate  (cytosol)

2. UDP-N-acetylmuramate:NADP+ oxidoreductase, EC 1.1.1.158, 1.3.1.98
   NADPH + H+ + UDP-N-acetylglucosamine enolpyruvate -> NADP + UDP-MurNAc  (cytosol)

3. Acetyl-CoA:D-glucosamine-1-phosphate N-acetyltransferase, EC 2.3.1.157
   Acetyl-CoA + D-Glucosamine1-phosphate -> CoA + H+ + N-Acetyl-D-glucosamine1-phosphate  (cytosol)

Subsystem: Amino sugar and nucleotide sugar metabolism